Organism: Erwinia billingiae Eb661. Proteins placed by automatic annotation (unreviewed entries).

Sub-pathway: 2,5-dioxopentanoate from D-glucarate
Step 1 of 2: glucarate dehydratase (EC 4.2.1.40). Genes: ygcX (EbC_35530, D8MW77)
  D-glucarate = 5-dehydro-4-deoxy-D-glucarate + H2O [RHEA:14573]

Pathway: D-glucarate degradation (carbohydrate acid metabolism) in Erwinia billingiae Eb661.
